Citrate cycle (TCA cycle) in unclassified Clostridiales 4 (metagenomic species pangenome msp_0673)
Subsystem of Gut microbiome atlas model msp_0673, a genome-scale metabolic model of unclassified Clostridiales 4 (metagenomic species pangenome msp_0673). It holds 9 reactions.
The model file names no subsystems; reactions are grouped by the subsystem or pathway that their identifiers have in BiGG, VMH, KEGG or MetaCyc, so a group may be only a fragment of its pathway.

1. Oxalosuccinate:NADP+ oxidoreductase (decarboxylating) (rxn00199), EC 1.1.1.42
   H+ + Oxalosuccinate => CO2 + 2-Oxoglutarate  (cytosol)

2. (S)-malate:NAD+ oxidoreductase (rxn00248), EC 1.1.1.37
   NAD + L-Malate <=> NADH + Oxaloacetate + H+  (cytosol)

3. Pyruvate:carbon-dioxide ligase (ADP-forming) (rxn00250), EC 6.4.1.1
   ATP + Pyruvate + H2CO3 <=> ADP + Phosphate + Oxaloacetate + H+  (cytosol)

4. Citrate oxaloacetate-lyase ((pro-3S)-CH2COO- -> acetyl-CoA) (rxn00256), EC 2.3.3.1, 2.3.3.3, 4.1.3.7
   H2O + Acetyl-CoA + Oxaloacetate => CoA + H+ + Citrate  (cytosol)

5. citrate hydro-lyase (rxn00974), EC 4.2.1.3, 4.2.1.4
   Citrate <=> H2O + cis-Aconitate  (cytosol)

6. isocitrate hydro-lyase (rxn01388), EC 4.2.1.3
   Isocitrate <=> H2O + cis-Aconitate  (cytosol)

7. (S)-Malate hydro-lyase (rxn00799), EC 4.2.1.2
   L-Malate <=> H2O + Fumarate  (cytosol)

8. Succinate:ubiquinone oxidoreductase (rxn06109), EC 1.3.5.1
   Succinate + Q <=> Fumarate + QH2  (cytosol)

9. Isocitrate:NADP+ oxidoreductase (decarboxylating) (rxn01387), EC 1.1.1.42
   NADPH + H+ + Oxalosuccinate => NADP + Isocitrate  (cytosol)